EMBL GEMs Pseudoalteromonas citrea DSM 8771 NCIMB 1889: Lysine metabolism
Organism: Pseudoalteromonas citrea DSM 8771 NCIMB 1889
6 reactions and 4 genes.
The model file names no subsystems; reactions are grouped by the subsystem or pathway that their identifiers have in BiGG, VMH, KEGG or MetaCyc, so a group may be only a fragment of its pathway.

- L-Lysine + O2 => CO2 + H+ + H2O + 5-Aminopentanamide in the cytosol. Lysine oxygenase (EC 1.13.12.2), encoded by WP_010361675.1.
- H2O + 5-Aminopentanamide => 5-Aminopentanoate + Ammonia in the cytosol. APENTAMAH (EC 3.5.1.30), no gene assigned.
- 2-Oxoglutarate + 5-Aminopentanoate <=> L-Glutamate + 5-Oxopentanoate in the cytosol. 5-aminopentanoate:2-oxoglutarate aminotransferase (EC 2.6.1.48), no gene assigned.
- H2O + NAD+ + 5-Oxopentanoate => 2 H+ + NADH + Glutarate in the cytosol. Glutarate-semialdehyde:NAD+ oxidoreductase (EC 1.2.1.20), encoded by WP_010362770.1 or WP_010366074.1.
- ATP + CoA + Glutarate => ADP + Phosphate + Glutaryl-CoA in the cytosol. Glutaryl-CoA synthetase (EC 6.2.1.6), encoded by WP_010363905.1.
- FAD + H+ + Glutaryl-CoA => Crotonoyl-CoA + CO2 + FADH2 in the cytosol. Glutaryl-CoA dehydrogenase (citosol) (EC 1.3.99.7), no gene assigned.

Genes: WP_010363905.1, WP_010361675.1, WP_010362770.1, WP_010366074.1